One subsystem of Path2Models BMID000000141515, a genome-scale metabolic model of Vulcanisaeta distributa (strain DSM 14429 / JCM 11212 / NBRC 100878 / IC-017): 9 reactions and 6 genes.
The model assigns no subsystems; reactions are grouped by the KEGG pathway of their KEGG reaction, so a group may be only a fragment of its pathway. Arrows are two-way because the pipeline did not curate directions.

reaction | equation | compartment | EC | gene rule | PMID
R07763 | H(+) + 3-Oxostearoyl-[acp] + NADPH <=> 3-Hydroxyoctadecanoyl-[acp] + NADP(+) | intracellular | 1.1.1.100 | VDIS_RS00460 [Vdis_0091] or VDIS_RS07970 [Vdis_1620] or VDIS_RS09455 [Vdis_1921] or VDIS_RS12025 [Vdis_2442] or VDIS_RS12125 [Vdis_2463] | -
(3R)-3-Hydroxypalmitoyl-[acyl-carrier-protein]:NADP+ oxidoreductase | H(+) + 3-oxopalmitoyl-[acyl-carrier protein] + NADPH <=> (3R)-3-Hydroxypalmitoyl-[acyl-carrier protein] + NADP(+) | intracellular | 1.1.1.100, 2.3.1.85, 2.3.1.86 | VDIS_RS00460 [Vdis_0091] or VDIS_RS07970 [Vdis_1620] or VDIS_RS09455 [Vdis_1921] or VDIS_RS12025 [Vdis_2442] or VDIS_RS12125 [Vdis_2463] | -
(3R)-3-Hydroxytetradecanoyl-[acyl-carrier-protein]:NADP+ oxidoreductase | H(+) + 3-Oxotetradecanoyl-[acp] + NADPH <=> (3R)-3-Hydroxytetradecanoyl-[acyl-carrier protein] + NADP(+) | intracellular | 1.1.1.100, 2.3.1.85, 2.3.1.86 | VDIS_RS00460 [Vdis_0091] or VDIS_RS07970 [Vdis_1620] or VDIS_RS09455 [Vdis_1921] or VDIS_RS12025 [Vdis_2442] or VDIS_RS12125 [Vdis_2463] | -
(3R)-3-Hydroxydodecanoyl-[acyl-carrier-protein]:NADP+ oxidoreductase | H(+) + 3-Oxododecanoyl-[acp] + NADPH <=> (R)-3-Hydroxydodecanoyl-[acp] + NADP(+) | intracellular | 1.1.1.100, 2.3.1.85, 2.3.1.86 | VDIS_RS00460 [Vdis_0091] or VDIS_RS07970 [Vdis_1620] or VDIS_RS09455 [Vdis_1921] or VDIS_RS12025 [Vdis_2442] or VDIS_RS12125 [Vdis_2463] | -
(3R)-3-Hydroxydecanoyl-[acyl-carrier-protein]:NADP+ oxidoreductase | H(+) + 3-Oxodecanoyl-[acp] + NADPH <=> (3R)-3-Hydroxydecanoyl-[acyl-carrier protein] + NADP(+) | intracellular | 1.1.1.100, 2.3.1.85, 2.3.1.86 | VDIS_RS00460 [Vdis_0091] or VDIS_RS07970 [Vdis_1620] or VDIS_RS09455 [Vdis_1921] or VDIS_RS12025 [Vdis_2442] or VDIS_RS12125 [Vdis_2463] | -
(3R)-3-Hydroxyoctanoyl-[acyl-carrier-protein]:NADP+ oxidoreductase | H(+) + 3-Oxooctanoyl-[acp] + NADPH <=> (3R)-3-Hydroxyoctanoyl-[acyl-carrier protein] + NADP(+) | intracellular | 1.1.1.100, 2.3.1.85, 2.3.1.86 | VDIS_RS00460 [Vdis_0091] or VDIS_RS07970 [Vdis_1620] or VDIS_RS09455 [Vdis_1921] or VDIS_RS12025 [Vdis_2442] or VDIS_RS12125 [Vdis_2463] | -
(3R)-3-Hydroxyhexanoyl-[acyl-carrier-protein]:NADP+ oxidoreductase | H(+) + 3-Oxohexanoyl-[acp] + NADPH <=> (R)-3-Hydroxyhexanoyl-[acp] + NADP(+) | intracellular | 1.1.1.100, 2.3.1.85, 2.3.1.86 | VDIS_RS00460 [Vdis_0091] or VDIS_RS07970 [Vdis_1620] or VDIS_RS09455 [Vdis_1921] or VDIS_RS12025 [Vdis_2442] or VDIS_RS12125 [Vdis_2463] | -
(3R)-3-Hydroxybutanoyl-[acyl-carrier protein]:NADP+ oxidoreductase | H(+) + acetoacetyl-[acyl-carrier protein] + NADPH <=> NADP(+) + (3R)-3-Hydroxybutanoyl-[acyl-carrier protein] | intracellular | 1.1.1.100, 2.3.1.85, 2.3.1.86 | VDIS_RS00460 [Vdis_0091] or VDIS_RS07970 [Vdis_1620] or VDIS_RS09455 [Vdis_1921] or VDIS_RS12025 [Vdis_2442] or VDIS_RS12125 [Vdis_2463] | -
Palmitate:CoA ligase (AMP-forming) | diphosphate(3-) + AMP + palmitoyl-CoA <=> palmitate + CoA + ATP | intracellular | 6.2.1.12, 6.2.1.3 | VDIS_RS01710 [Vdis_0349] | -

Genes: VDIS_RS00460, VDIS_RS07970, VDIS_RS09455, VDIS_RS12025, VDIS_RS12125, VDIS_RS01710

Subsystem: Fatty acid biosynthesis